Pathway: Base excision repair - Brachybacterium faecium
KEGG pathway bfa03410
Organism: Brachybacterium faecium (Prokaryotes > Bacteria > Actinomycetota > Brachybacterium)
The steps and any description are KEGG's general ones. This genome's genes are matched to them by orthology.
Class: Genetic Information Processing > Replication and repair

Genes:
* Bfae_26220: endonuclease III [K10773; EC 3.2.2.-, 4.2.99.18]
* Bfae_07580: Uracil-DNA glycosylase [K03648; EC 3.2.2.27]
* Bfae_13060: A/G-specific DNA glycosylase [K03575; EC 3.2.2.31]
* Bfae_18350: formamidopyrimidine-DNA glycosylase Fpg [K10563; EC 3.2.2.23, 4.2.99.18]
* Bfae_11670: formamidopyrimidine-DNA glycosylase [K05522; EC 3.2.2.-, 4.2.99.18]
* Bfae_19590: formamidopyrimidine-DNA glycosylase [K05522; EC 3.2.2.-, 4.2.99.18]
* Bfae_09480: adenosine deaminase [K13529; EC 3.2.2.21]
* Bfae_22360: G/U mismatch-specific uracil-DNA glycosylase [K03649; EC 3.2.2.28]
* Bfae_25800: Exodeoxyribonuclease III [K01142; EC 3.1.11.2]
* Bfae_21350: exodeoxyribonuclease III Xth [K01142; EC 3.1.11.2]
* Bfae_30930: exodeoxyribonuclease III Xth [K01142; EC 3.1.11.2]
* Bfae_18930: DNA ligase, NAD-dependent [K01972; EC 6.5.1.2]
